Nucleotides and nucleic acids in Lactobacillus coryniformis subsp coryniformis KCTC 3167 DSM 20001
Subsystem of EMBL GEMs Lactobacillus coryniformis subsp coryniformis KCTC 3167 DSM 20001, a genome-scale metabolic model of Lactobacillus coryniformis subsp coryniformis KCTC 3167 DSM 20001. It holds 7 reactions and 5 genes.
The model file names no subsystems; reactions are grouped by the subsystem or pathway that their identifiers have in BiGG, VMH, KEGG or MetaCyc, so a group may be only a fragment of its pathway.

1. Deoxycytidine kinase, EC 2.7.1.145, 2.7.1.213, 2.7.1.74
   ATP + Deoxycytidine -> ADP + DCMP + H+  (cytosol)
   Genes: WP_010009283.1

2. NAD kinase  GTP, EC 2.7.1.23
   GTP + NAD+ -> GDP + H+ + NADP+  (cytosol)
   Genes: WP_010010155.1

3. NAD kinase  dATP, EC 2.7.1.23
   DATP + NAD+ -> DADP + H+ + NADP+  (cytosol)
   Genes: WP_010010155.1

4. NAD kinase  dGTP, EC 2.7.1.23
   DGTP + NAD+ -> DGDP + H+ + NADP+  (cytosol)
   Genes: WP_010010155.1

5. NAD kinase  dCTP, EC 2.7.1.23
   DCTP + NAD+ -> DCDP + H+ + NADP+  (cytosol)
   Genes: WP_010010155.1

6. NAD kinase  dTTP, EC 2.7.1.23
   DTTP + NAD+ -> DTDP + H+ + NADP+  (cytosol)
   Genes: WP_010010155.1

7. Phosphoribosylformylglycinamidine synthase, EC 6.3.5.3
   ATP + N2-Formyl-N1-(5-phospho-D-ribosyl)glycinamide + L-Glutamine + H2O -> ADP + 2-(Formamido)-N1-(5-phospho-D-ribosyl)acetamidine + L-Glutamate + 2 H+ + Phosphate  (cytosol)
   Genes: WP_010009655.1 and WP_010009656.1 and WP_056943297.1

Genes: WP_010009283.1, WP_010010155.1, WP_010009655.1, WP_010009656.1, WP_056943297.1